One subsystem of EMBL GEMs Halomonas korlensis CGMCC 1 6981, a genome-scale metabolic model of Halomonas korlensis CGMCC 1 6981: 5 reactions and 2 genes.
The model file names no subsystems; reactions are grouped by the subsystem or pathway that their identifiers have in BiGG, VMH, KEGG or MetaCyc, so a group may be only a fragment of its pathway.

reaction | equation | compartment | EC | gene rule | PMID
3-hydroxyacyl-CoA dehydratase (3-hydroxyisobutyryl-CoA) (mitochondria) | H2O + 2-Methylprop-2-enoyl-CoA -> (S)-3-Hydroxyisobutyryl-CoA | cytosol | 4.2.1.17 | - | -
2 Methylprop 2 enoyl CoA  2 Methylbut 2 enoyl CoA | H2O + Trans-2-Methylbut-2-enoyl-CoA <-> (S)-3-Hydroxy-2-methylbutyryl-CoA | cytosol | 4.2.1.17 | WP_089793514.1 | -
3 hydroxyacyl CoA dehydrogenase  2 Methylacetoacetyl CoA | NAD+ + (S)-3-Hydroxy-2-methylbutyryl-CoA <-> H+ + NADH + 2-Methyl-3-acetoacetyl-CoA | cytosol | 1.1.1.35 | - | -
2-Methylacetyl-CoA thiolase | CoA + 2-Methyl-3-acetoacetyl-CoA -> Acetyl-CoA + Propanoyl-CoA | cytosol | 2.3.1.9 | WP_089797275.1 | -
2-oxoisovalerate dehydrogenase (acylating; 3-methyl-2-oxopentanoate) | (S)-3-Methyl-2-oxopentanoate + CoA + NAD+ -> CO2 + NADH + 2-Methylbutanoyl-CoA | cytosol | 1.2.1.25 | - | -

Genes: WP_089793514.1, WP_089797275.1

Subsystem: Valine, leucine and isoleucine degradation